MapMan bin: Amino acid metabolism > shikimate group amino acid biosynthesis > shikimate pathway > 3-deoxy-D-arabino-heptulosonate 7-phosphate (DAHP) synthase
Species: Oryza sativa Japonica Group
Database: MapMan bin assignment (MapMan store resource 541)
Identifier: 4.5.1.1
Parent bin: Amino acid metabolism > shikimate group amino acid biosynthesis > shikimate pathway

Genes assigned to this bin (4):
LOC4343946, LOC4345872, LOC4333014, LOC4349410
